L-arginine biosynthesis in Marinobacter vinifirmus

Class: Amino-acid biosynthesis. Proteins placed by automatic annotation (unreviewed entries).

Sub-pathway: N(2)-acetyl-L-ornithine from L-glutamate
Step 1 of 4: amino-acid N-acetyltransferase (EC 2.3.1.1). Genes: argA (B9Q17_11815, A0A259W1D0)
  L-glutamate + acetyl-CoA = N-acetyl-L-glutamate + CoA + H(+) [RHEA:24292]
Step 1 of 4: amino-acid N-acetyltransferase (EC 2.3.1.1); glutamate N-acetyltransferase (EC 2.3.1.35). Genes: argJ (B9Q17_15720, A0A7Z1IMN1)
  L-glutamate + acetyl-CoA = N-acetyl-L-glutamate + CoA + H(+) [RHEA:24292]
  N(2)-acetyl-L-ornithine + L-glutamate = N-acetyl-L-glutamate + L-ornithine [RHEA:15349]
Step 2 of 4: acetylglutamate kinase (EC 2.7.2.8). Genes: argB (B9Q17_11800, A0A7Z1IMF7)
  N-acetyl-L-glutamate + ATP = N-acetyl-L-glutamyl 5-phosphate + ADP [RHEA:14629]
Step 3 of 4: N-acetyl-gamma-glutamyl-phosphate reductase (EC 1.2.1.38). Genes: argC (B9Q17_12840, A0A7Z1DTZ2)
  N-acetyl-L-glutamate 5-semialdehyde + phosphate + NADP(+) = N-acetyl-L-glutamyl 5-phosphate + NADPH + H(+) [RHEA:21588]
Step 4 of 4: acetylornithine transaminase (EC 2.6.1.11). Genes: argD (B9Q17_13300, A0A7Z1DZ29)
  N(2)-acetyl-L-ornithine + 2-oxoglutarate = N-acetyl-L-glutamate 5-semialdehyde + L-glutamate [RHEA:18049]

Sub-pathway: carbamoyl phosphate from bicarbonate
Step 1 of 1: carbamoyl-phosphate synthase (glutamine-hydrolyzing) (EC 6.3.5.5). Genes: carA (B9Q17_13105, A0A7Z1INW7)
  hydrogencarbonate + L-glutamine + 2 ATP + H2O = carbamoyl phosphate + L-glutamate + 2 ADP + phosphate + 2 H(+) [RHEA:18633]
  L-glutamine + H2O = L-glutamate + NH4(+) [RHEA:15889]
Step 1 of 1: carbamoyl-phosphate synthase (glutamine-hydrolyzing) (EC 6.3.5.5); carbamoyl-phosphate synthase (ammonia) (EC 6.3.4.16). Genes: carB (B9Q17_13110, A0A7Z1INQ3)
  hydrogencarbonate + L-glutamine + 2 ATP + H2O = carbamoyl phosphate + L-glutamate + 2 ADP + phosphate + 2 H(+) [RHEA:18633]
  hydrogencarbonate + NH4(+) + 2 ATP = carbamoyl phosphate + 2 ADP + phosphate + 2 H(+) [RHEA:18029]

Sub-pathway: L-arginine from L-ornithine and carbamoyl phosphate
Step 2 of 3: argininosuccinate synthase (EC 6.3.4.5). Genes: argG (B9Q17_01650, A0A7Z1DRI6)
  L-citrulline + L-aspartate + ATP = 2-(N(omega)-L-arginino)succinate + AMP + diphosphate + H(+) [RHEA:10932]
Step 3 of 3: argininosuccinate lyase (EC 4.3.2.1). Genes: argH (B9Q17_12135, A0A7Z1DVU2)
  2-(N(omega)-L-arginino)succinate = fumarate + L-arginine [RHEA:24020]
